Pathway: Phenylalanine, tyrosine and tryptophan biosynthesis - Thermococcus eurythermalis
KEGG pathway teu00400
Organism: Thermococcus eurythermalis (Prokaryotes > Archaea > Methanobacteriota > Thermococcus)
Projected from a reference pathway through KEGG orthologs, so not all of it need apply to this organism.
Class: Metabolism > Amino acid metabolism

## Reactions
- Indoleglycerol phosphate <=> L-Tryptophan. L-Serine + Indoleglycerol phosphate <=> L-Tryptophan + D-Glyceraldehyde 3-phosphate + H2O (R02722, EC 4.2.1.20). Catalysed by tryptophan synthase beta chain: TEU_05595.
- Phenylpyruvate <=> L-Phenylalanine. L-Phenylalanine + 2-Oxoglutarate <=> Phenylpyruvate + L-Glutamate (R00694, EC 2.6.1.1, 2.6.1.9). Catalysed by aspartate aminotransferase: TEU_00135; histidinol-phosphate aminotransferase: TEU_09250.
- 3-(4-Hydroxyphenyl)pyruvate <=> L-Tyrosine. L-Tyrosine + 2-Oxoglutarate <=> 3-(4-Hydroxyphenyl)pyruvate + L-Glutamate (R00734, EC 2.6.1.1, 2.6.1.9). Catalysed by aspartate aminotransferase: TEU_00135; histidinol-phosphate aminotransferase: TEU_09250.
- Indoleglycerol phosphate <=> Indole. Indoleglycerol phosphate <=> Indole + D-Glyceraldehyde 3-phosphate (R02340, EC 4.2.1.20). Catalysed by tryptophan synthase beta chain: TEU_05595.
- Indole => L-Tryptophan. L-Serine + Indole <=> L-Tryptophan + H2O (R00674, EC 4.2.1.20). Catalysed by tryptophan synthase beta chain: TEU_05595.
